T cell receptor signaling pathway - Mustela putorius furo (domestic ferret)
KEGG pathway mpuf04660
Organism: Mustela putorius furo (domestic ferret) (Eukaryotes > Animals > Mammals > Carnivora)
Genes are placed on KEGG's reference pathway by orthology. The organism may not use every step.
Class: Organismal Systems > Immune system

Activation of T lymphocytes is a key event for an efficient response of the immune system. It requires the involvement of the T-cell receptor (TCR) as well as costimulatory molecules such as CD28. Engagement of these receptors through the interaction with a foreign antigen associated with major histocompatibility complex molecules and CD28 counter-receptors B7.1/B7.2, respectively, results in a series of signaling cascades. These cascades comprise an array of protein-tyrosine kinases, phosphatases, GTP-binding proteins and adaptor proteins that regulate generic and specialised functions, leading to T-cell proliferation, cytokine production and differentiation into effector cells.

[Interactions and regulation (reference wiring, genes placed by orthology)]
* PTPRC activates LCK and FYN by dephosphorylation.
* FYN activates LCK and ZAP70 by phosphorylation.
* LCK activates ZAP70 by phosphorylation.
* ZAP70 binds CD247 and DLG1.
* ZAP70 activates MAPK13 group (MAPK13, MAPK11, MAPK12, MAPK14), LAT and LCP2 by phosphorylation.
* CD247 binds FYN (phosphorylation).
* DLG1 binds MAPK13 group.
* MAPK13 group indirectly activates NFATC2/NFATC1/NFATC3.
* NFATC2/NFATC1/NFATC3 induces expression of IL2, IL4, IL5, IL10, IFNG, CSF2, TNF and CDK4.
* LAT binds GRAP2.
* GRAP2 binds LCP2.
* CD4/CD8A/CD8B binds LCK.
* CD3E binds FYN (phosphorylation).
* CBLB inhibits LCK and FYN by ubiquitination.
* CBLB inhibits ZAP70 by ubiquitination.
* NCK1/NCK2 binds LCP2.
* NCK1/NCK2 activates PAK1 group (PAK1, PAK2, PAK3, PAK4, PAK5, PAK6) by phosphorylation.
* GRB2 binds LAT.
* GRB2 activates SOS1/SOS2.
* SOS1/SOS2 activates RASGRP1.
* RASGRP1 activates HRAS/KRAS/NRAS.
* HRAS/KRAS/NRAS acts indirectly on FOS/JUN.
* HRAS/KRAS/NRAS activates RAF1.
* RAF1 activates MAP2K1/MAP2K2 by phosphorylation.
* MAP2K1/MAP2K2 activates MAPK3/MAPK1 by phosphorylation.
* MAPK3/MAPK1 activates FOS/JUN by phosphorylation.
* FOS/JUN induces expression of IL2, IL4, IL5, IL10, IFNG, CSF2, TNF and CDK4.
* ITK/TEC binds LCP2.
* ITK/TEC activates VAV1/VAV3/VAV2 and PLCG1 by phosphorylation.
* VAV1/VAV3/VAV2 binds LCP2.
* VAV1/VAV3/VAV2 activates CDC42/RHOA.
* PLCG1 binds LCP2 and LAT.
* PLCG1 is linked to PRKCQ and RASGRP1 via Diacylglycerol.
* PLCG1 activates D-myo-Inositol 1,4,5-trisphosphate.
* PRKCQ activates MAP3K7.
* PRKCQ activates CARD11 by phosphorylation.
* MAP3K7 activates IKBKB by phosphorylation.
* IKBKB phosphorylates NFKBIB/NFKBIA/NFKBIE.
* NFKBIB/NFKBIA/NFKBIE dissociates from NFKB1/RELA.
* NFKB1/RELA induces expression of IL2, IL4, IL5, IL10, IFNG, CSF2, TNF and CDK4.
* Calcium cation activates PPP3CC group (PPP3CC, PPP3CB, PPP3CA, PPP3R2, PPP3R1).
* PPP3CC group activates NFATC2/NFATC1/NFATC3 by dephosphorylation.
* PTPN6/PTPN11/101688002 [PTPN11] binds PDCD1 and CTLA4.
* PTPN6/PTPN11/101688002 [PTPN11] inhibits ZAP70, CD247 and PIK3CB group (PIK3CB, PIK3CD, PIK3CA, PIK3R2, PIK3R3, PIK3R1) by dephosphorylation.
* PDCD1 activates PPP2CB group (PPP2CB, PPP2R1B, PPP2R1A, PPP2R2B, PPP2R2A, PPP2R2D, PPP2R2C, PPP2R3A, PPP2R3C, PPP2R3B, PPP2R5C, PPP2R5B, PPP2R5D, PPP2R5E, PPP2R5A).
* PPP2CB group inhibits AKT3/AKT2/AKT1 by dephosphorylation.
* AKT3/AKT2/AKT1 inhibits GSK3B by phosphorylation.
* AKT3/AKT2/AKT1 activates MAP3K8 by phosphorylation.
* MAP3K8 activates MAP3K14 by phosphorylation.
* MAP3K14 activates the complex of IKBKB + IKBKG + CHUK by phosphorylation.
* GSK3B inhibits NFATC2/NFATC1/NFATC3 by phosphorylation.
* PIK3CB group is linked to AKT3/AKT2/AKT1 via Phosphatidylinositol-3,4,5-trisphosphate.
* PIK3CB group is linked to PDPK1 (relation type not given).
* PDPK1 activates AKT3/AKT2/AKT1 by phosphorylation.
* BCL10 binds MAP3K7.
* The complex of MALT1 + BCL10 + CARD11 activates IKBKG by ubiquitination.
* MAP2K7 activates MAP3K7 and MAPK8/MAPK10/MAPK9 by phosphorylation.
* MAPK8/MAPK10/MAPK9 activates FOS/JUN by phosphorylation.
* ICOS activates CD40LG and PIK3CB group.
* CD28 activates GRB2 and PIK3CB group.

[Genes]
* 101690739: T cell receptor alpha chain V region [K10784]
* 101686008: T-cell receptor beta chain V region [K10785]
* CD3D (101676392): T-cell surface glycoprotein CD3 delta chain [K06450]
* CD3E (101676091): T-cell surface glycoprotein CD3 epsilon chain isoform X1 [K06451]
* CD3G (101676687): T-cell surface glycoprotein CD3 gamma chain [K06452]
* CD247 (101688570): T-cell surface glycoprotein CD3 zeta chain isoform X1 [K06453]
* CD4 (101684487): T-cell surface glycoprotein CD4 isoform X1 [K06454]
* CD8A (101685563): T-cell surface glycoprotein CD8 alpha chain [K06458]
* CD8B (101686033): T-cell surface glycoprotein CD8 beta chain [K06459]
* PTPRC (101681059): receptor-type tyrosine-protein phosphatase C isoform X1 [K06478; EC 3.1.3.48]
* LCK (101682422): tyrosine-protein kinase Lck [K05856; EC 2.7.10.2]
* FYN (101676005): tyrosine-protein kinase Fyn isoform X1 [K05703; EC 2.7.10.2]
* ZAP70 (101682004): tyrosine-protein kinase ZAP-70 isoform X5 [K07360; EC 2.7.10.2]
* LCP2 (101684070): lymphocyte cytosolic protein 2 [K07361]
* LAT (101691753): linker for activation of T-cells family member 1 [K07362]
* ITK (101682037): tyrosine-protein kinase ITK/TSK isoform X1 [K07363; EC 2.7.10.2]
* TEC (101671579): tyrosine-protein kinase Tec isoform X1 [K07364; EC 2.7.10.2]
* NCK1 (101692377): cytoplasmic protein NCK1 isoform X1 [K07365]
* NCK2 (101686891): cytoplasmic protein NCK2 [K19862]
* VAV1 (101673926): proto-oncogene vav isoform X1 [K05730]
* VAV3 (101686744): guanine nucleotide exchange factor VAV3 isoform X1 [K05730]
* VAV2 (101689143): guanine nucleotide exchange factor VAV2 isoform X3 [K05730]
* GRAP2 (101682935): GRB2-related adapter protein 2 isoform X1 [K07366]
* GRB2 (101685370): growth factor receptor-bound protein 2 [K04364]
* PAK1 (101670448): serine/threonine-protein kinase PAK 1 [K04409; EC 2.7.11.1]
* PAK2 (101676957): serine/threonine-protein kinase PAK 2 isoform X1 [K04410; EC 2.7.11.1]
* PAK3 (101687579): serine/threonine-protein kinase PAK 3 isoform X1 [K05733; EC 2.7.11.1]
* PAK4 (101676200): serine/threonine-protein kinase PAK 4 [K05734; EC 2.7.11.1]
* PAK5 (101681141): serine/threonine-protein kinase PAK 7 [K05736; EC 2.7.11.1]
* PAK6 (101672230): serine/threonine-protein kinase PAK 6 [K05735; EC 2.7.11.1]
* RHOA (101679891): transforming protein RhoA [K04513]
* CDC42 (101687739): cell division control protein 42 homolog isoform X1 [K04393]
* DLG1 (101672385): disks large homolog 1 isoform X1 [K12076]
* MAPK13 (101684873): mitogen-activated protein kinase 13 isoform X1 [K04441; EC 2.7.11.24]
* MAPK11 (101692143): mitogen-activated protein kinase 11 isoform X1 [K04441; EC 2.7.11.24]
* MAPK12 (101686271): mitogen-activated protein kinase 12 [K04441; EC 2.7.11.24]
* MAPK14 (101684009): mitogen-activated protein kinase 14 isoform X1 [K04441; EC 2.7.11.24]
* PLCG1 (101685356): 1-phosphatidylinositol 4,5-bisphosphate phosphodiesterase gamma-1 isoform X1 [K01116; EC 3.1.4.11]
* PPP3CC (101675854): serine/threonine-protein phosphatase 2B catalytic subunit gamma isoform isoform X1 [K04348; EC 3.1.3.16]
* PPP3CB (101675984): serine/threonine-protein phosphatase 2B catalytic subunit beta isoform isoform X1 [K04348; EC 3.1.3.16]
* PPP3CA (101682554): serine/threonine-protein phosphatase 2B catalytic subunit alpha isoform isoform X1 [K04348; EC 3.1.3.16]
* PPP3R2 (101675380): calcineurin subunit B type 2 [K06268]
* PPP3R1 (101688800): calcineurin subunit B type 1 [K06268]
* NFATC1 (101673044): nuclear factor of activated T-cells, cytoplasmic 1 isoform X1 [K04446]
* NFATC2 (101672676): nuclear factor of activated T-cells, cytoplasmic 2 isoform X1 [K17332]
* NFATC3 (101676370): nuclear factor of activated T-cells, cytoplasmic 3 isoform X1 [K17333]
* SOS1 (101681860): son of sevenless homolog 1 isoform X1 [K03099]
* SOS2 (101675757): son of sevenless homolog 2 isoform X1 [K03099]
* RASGRP1 (101670606): RAS guanyl-releasing protein 1 [K04350]
* HRAS (101681355): GTPase HRas isoform X1 [K02833]
* KRAS (101681333): GTPase KRas isoform X3 [K07827]
* NRAS (101683038): GTPase NRas [K07828]
* RAF1 (101690482): RAF proto-oncogene serine/threonine-protein kinase isoform X1 [K04366; EC 2.7.11.1]
* MAP2K1 (101680975): dual specificity mitogen-activated protein kinase kinase 1 isoform X1 [K04368; EC 2.7.12.2]
* MAP2K2 (101678743): dual specificity mitogen-activated protein kinase kinase 2 [K04369; EC 2.7.12.2]
* MAPK3 (101679748): mitogen-activated protein kinase 3 [K04371; EC 2.7.11.24]
* MAPK1 (101671073): mitogen-activated protein kinase 1 [K04371; EC 2.7.11.24]
* FOS (101685236): proto-oncogene c-Fos [K04379]
* JUN (101680348): transcription factor AP-1 [K04448]
* PRKCQ (101686572): protein kinase C theta type isoform X2 [K18052; EC 2.7.11.13]
* CARD11 (101674806): caspase recruitment domain-containing protein 11 isoform X3 [K07367]
* BCL10 (101676399): B-cell lymphoma/leukemia 10 [K07368]
* MALT1 (101678626): mucosa-associated lymphoid tissue lymphoma translocation protein 1 isoform X1 [K07369; EC 3.4.22.-]
* MAP3K7 (101682439): mitogen-activated protein kinase kinase kinase 7 isoform X1 [K04427; EC 2.7.11.25]
* MAP2K7 (101690814): dual specificity mitogen-activated protein kinase kinase 7 [K04431; EC 2.7.12.2]
* MAPK8 (101672072): mitogen-activated protein kinase 8 isoform X1 [K04440; EC 2.7.11.24]
* MAPK10 (101681349): mitogen-activated protein kinase 10 isoform X1 [K04440; EC 2.7.11.24]
* MAPK9 (101676423): mitogen-activated protein kinase 9 isoform X1 [K04440; EC 2.7.11.24]
* CHUK (101680658): inhibitor of nuclear factor kappa-B kinase subunit alpha isoform X1 [K04467; EC 2.7.11.10]
* IKBKB (101686932): inhibitor of nuclear factor kappa-B kinase subunit beta isoform X1 [K07209; EC 2.7.11.10]
* IKBKG (101671648): NF-kappa-B essential modulator [K07210]
* NFKB1 (101680542): nuclear factor NF-kappa-B p105 subunit isoform X1 [K02580]
* RELA (101680239): transcription factor p65 [K04735]
* NFKBIA (101693829): NF-kappa-B inhibitor alpha [K04734]
* NFKBIB (101679960): NF-kappa-B inhibitor beta isoform X1 [K02581]
* NFKBIE (101684737): NF-kappa-B inhibitor epsilon [K05872]
* CD28 (101689176): T-cell-specific surface glycoprotein CD28 isoform X1 [K06470]
* ICOS (101689946): inducible T-cell costimulator isoform X1 [K06713]
* CD40LG (101681499): CD40 ligand [K03161]
* PIK3R2 (101680399): phosphatidylinositol 3-kinase regulatory subunit beta [K02649]
* PIK3R3 (101683594): phosphoinositide-3-kinase regulatory subunit alpha/beta/delta [K02649]
* PIK3R1 (101683710): phosphatidylinositol 3-kinase regulatory subunit alpha isoform X1 [K02649]
* PIK3CB (101681650): phosphatidylinositol 4,5-bisphosphate 3-kinase catalytic subunit beta isoform isoform X1 [K00922; EC 2.7.1.153]
* PIK3CD (101676567): phosphatidylinositol 4,5-bisphosphate 3-kinase catalytic subunit delta isoform isoform X1 [K00922; EC 2.7.1.153]
* PIK3CA (101684443): phosphatidylinositol 4,5-bisphosphate 3-kinase catalytic subunit alpha isoform [K00922; EC 2.7.1.153]
* PDPK1 (101687213): 3-phosphoinositide-dependent protein kinase 1 [K06276; EC 2.7.11.1]
* AKT3 (101679776): RAC-gamma serine/threonine-protein kinase isoform X1 [K04456; EC 2.7.11.1]
* AKT2 (101687324): RAC-beta serine/threonine-protein kinase isoform X1 [K04456; EC 2.7.11.1]
* AKT1 (101676895): RAC-alpha serine/threonine-protein kinase [K04456; EC 2.7.11.1]
* MAP3K8 (101671137): mitogen-activated protein kinase kinase kinase 8 isoform X1 [K04415; EC 2.7.11.25]
* MAP3K14 (101688261): mitogen-activated protein kinase kinase kinase 14 [K04466; EC 2.7.11.25]
* GSK3B (101692999): glycogen synthase kinase-3 beta isoform X1 [K03083; EC 2.7.11.26]
* PDCD1 (101687290): programmed cell death protein 1 isoform X1 [K06744]
* CTLA4 (101689456): cytotoxic T-lymphocyte protein 4 isoform X1 [K06538]
* PTPN6 (101677714): tyrosine-protein phosphatase non-receptor type 6 isoform X1 [K05697; EC 3.1.3.48]
* PTPN11 (101678858): tyrosine-protein phosphatase non-receptor type 11 isoform X1 [K07293; EC 3.1.3.48]
* 101688002: tyrosine-protein phosphatase non-receptor type 11 isoform X1 [K07293; EC 3.1.3.48]
* PPP2CB (101671650): serine/threonine-protein phosphatase 2A catalytic subunit beta isoform [K04382; EC 3.1.3.16]
* PPP2R1B (101686724): serine/threonine-protein phosphatase 2A 65 kDa regulatory subunit A beta isoform isoform X1 [K03456]
* PPP2R1A (101691050): serine/threonine-protein phosphatase 2A 65 kDa regulatory subunit A alpha isoform isoform X2 [K03456]
* PPP2R2B (101678623): serine/threonine-protein phosphatase 2A 55 kDa regulatory subunit B beta isoform isoform X14 [K04354]
* PPP2R2A (101685731): serine/threonine-protein phosphatase 2A 55 kDa regulatory subunit B alpha isoform isoform X2 [K04354]
* PPP2R2D (101679750): serine/threonine-protein phosphatase 2A 55 kDa regulatory subunit B delta isoform isoform X1 [K04354]
* PPP2R2C (101686428): protein phosphatase 2, regulatory subunit B, gamma isoform X1 [K04354]
* PPP2R3A (101670169): serine/threonine-protein phosphatase 2A regulatory subunit B'' subunit alpha isoform X1 [K11583]
* PPP2R3C (101670213): serine/threonine-protein phosphatase 2A regulatory subunit B'' subunit gamma [K11583]
* PPP2R3B (101677056): serine/threonine-protein phosphatase 2A regulatory subunit B'' subunit beta isoform X1 [K11583]
* PPP2R5C (101678665): serine/threonine-protein phosphatase 2A 56 kDa regulatory subunit gamma isoform isoform X6 [K11584]
* PPP2R5B (101673249): serine/threonine-protein phosphatase 2A 56 kDa regulatory subunit beta isoform isoform X1 [K11584]
* PPP2R5D (101679697): serine/threonine-protein phosphatase 2A 56 kDa regulatory subunit delta isoform [K11584]
* PPP2R5E (101671266): serine/threonine-protein phosphatase 2A 56 kDa regulatory subunit epsilon isoform isoform X1 [K11584]
* PPP2R5A (101677587): serine/threonine-protein phosphatase 2A 56 kDa regulatory subunit alpha isoform [K11584]
* CBLB (101676377): E3 ubiquitin-protein ligase CBL-B isoform X1 [K22517; EC 2.3.2.27]
* IL2 (101674110): interleukin-2 [K05429]
* IL4 (101686417): interleukin-4 [K05430]
* IL5 (101688037): interleukin-5 [K05428]
* IL10 (101672145): interleukin-10 [K05443]
* IFNG (101693741): interferon gamma [K04687]
* CSF2 (106004834): granulocyte-macrophage colony-stimulating factor [K05427]
* TNF (101687148): tumor necrosis factor isoform X1 [K03156]
* CDK4 (101673063): cyclin-dependent kinase 4 isoform X1 [K02089; EC 2.7.11.22]

[Compounds on the reference map, across all species]
Calcium cation; Diacylglycerol; D-myo-Inositol 1,4,5-trisphosphate; Phosphatidylinositol-3,4,5-trisphosphate

[Related pathways]
* MAPK signaling pathway; Calcium signaling pathway; NF-kappa B signaling pathway; Ubiquitin mediated proteolysis; PI3K-Akt signaling pathway; Cell adhesion molecules; Regulation of actin cytoskeleton
